Exchange and demand reactions in Neisseria zoodegmatis DSM 21643
Subsystem of EMBL GEMs Neisseria zoodegmatis DSM 21643, a genome-scale metabolic model of Neisseria zoodegmatis DSM 21643. It holds 158 reactions.

Boundary reactions, extracellular space, both ways: D-Glucose; H2O; H+; 2-Phosphoglycolate; L-Leucine; L-alanine-D-glutamate-meso-2,6-diaminoheptanedioate; 4-Hydroxybenzoate; L-Alanine; Chloride; 5-Methylthio-D-ribose; Acetaldehyde; N-Acetyl-D-galactosamine 1-phosphate; N-Acetyl-D-glucosamine 1-phosphate; Acetate; Choline; Phosphate; R Acetoin; Adenosine; Inosine; Ammonium; Adenine; 2-Oxoglutarate; L-Malate; D-Alanyl-D-alanine; L-Asparagine; L-Cysteine; D-Alanine; L-Glutamine; Glycine; L-Serine; L-Threonine; AMP; Fe3+; L-Lysine; Potassium; L-Proline; Methanol; Butyrate (n-C4:0); Benzoate; Calcium; Catechol; Citrate; Magnesium; Mn2+; Co2+; Zinc; Succinate; Formate; Cold adapted KDO(2)-lipid (A); Oxalate; CMP; CO2; Cytosine; Cu2+; O2; L-Glutamate; Cytidine; Diacetyl; Deoxyadenosine; Deoxyinosine; DAMP; Decanoate (n-C10:0); DCMP; Deoxycytidine; Dodecanoate (n-C12:0); DGMP; DIMP; D-Lactate; Deoxyribose; D-Serine; DTMP; DUMP; Deoxyuridine; Hexadecanoate (n-C16:0); Hexadecenoate (n-C16:1); Octadecanoate (n-C18:0); Octadecenoate (n-C18:1); Tetradecanoate (n-C14:0); Ethanolamine; Ethanol; H2; Fe2+; Ferrioxamine-G-fe; Ferrioxamine-G; D-Fructose; Fumarate; D-Glucose 1-phosphate; Alpha-D-Galactose 1-phosphate; D-Galactose; Reduced glutathione; D-Gluconate; D-Glucuronate 1-phosphate; D-Glucuronate; Glycine betaine; (R)-Glycerate; Glycolate; Glycerol; 4-Amino-4-deoxy-L-arabinose modified core oligosaccharide lipid A (G. metallireducens, variant 1); GMP; Oxidized glutathione; Hydrogen peroxide; Guanine; Hydrogen sulfide; Protoheme; Hypoxanthine; L-Idonate; L-Isoleucine; IMP; Indole; KDO(2)-lipid IV(A); KDO(2)-lipid (A); L-Lactate; D-Mannose 6-phosphate; L-Methionine; Molybdate; Nitrous oxide; NMN; Nitrite; N Ribosylnicotinamide C11H15N2O5; Nitrate; Nitric oxide; Uridine; Undecaprenyl diphosphate galactose-rhamnose-mannose-abequose-acetyl; Octanoate (n-C8:0); Phenylacetic acid; Propionate (n-C3:0); L-Prolinylglycine; Putrescine; P-methyltoluene; Pyruvate; UDPglucose; Sulfate; L-Tryptophan; L-Valine; Spermidine; UDPgalactose; Urea; Salmochelin-S4-Fe-III; Salmochelin-S4; Sulfite; Sulfur; Thymidine; Toluene; Thiosulfate; Tetradecenoate (n-C14:1); UDP-N-acetyl-D-glucosamine; UDP-N-acetyl-D-galactosamine; UDP-D-glucuronate; Uracil; Xanthosine 5'-phosphate.

Boundary reactions, extracellular space, both ways: Xanthosine.

Boundary reactions, cytosol, leaves the system: 2-Octaprenyl-6-hydroxyphenol; 4-Hydroxy-benzyl alcohol; 5'-deoxyribose; Bis-molybdopterin guanine dinucleotide; 4-hydroxy-5-methyl-3(2H)-furanone; Lipoate (protein bound); Siroheme.